Lysine degradation - Butyrivibrio proteoclasticus
KEGG pathway bpb00310
Organism: Butyrivibrio proteoclasticus (Prokaryotes > Bacteria > Clostridia > Butyrivibrio)
Derived from the reference map by orthology, which does not show that the pathway is active here.
Class: Metabolism > Amino acid metabolism

Reactions
Acetoacetyl-CoA => Acetyl-CoA. 2 Acetyl-CoA <=> CoA + Acetoacetyl-CoA (R00238, EC 2.3.1.9). Catalysed by acetyl-CoA C-acetyltransferase: thlA1 (bpr_I2488), thlA2 (bpr_I2475).
4-Trimethylammoniobutanal => 4-Trimethylammoniobutanoate. 4-Trimethylammoniobutanal + NAD+ + H2O <=> 4-Trimethylammoniobutanoate + NADH + H+ (R03283, EC 1.2.1.3). Catalysed by aldehyde dehydrogenase (NAD+): bpr_I1005.
